Pyrimidine salvage in Marmoricola solisilvae YR1

Genome GCF_031656915.1 (Actinomycetota); 8 of 11 orthologous groups present.

- Cdd, Cytidine deaminase (COG0295; EC 3.5.4.5): Q9R13_RS05990 (WP_310964158.1, 112 aa), Q9R13_RS07610 (WP_310964473.1, 149 aa)
  (1) cytidine + H2O + H(+) = uridine + NH4(+). (2) 2'-deoxycytidine + H2O + H(+) = 2'-deoxyuridine + NH4(+)
- SsnA, Cytosine deaminase (COG0402; EC 3.5.4.1): Q9R13_RS04625 (WP_310963912.1, 463 aa), Q9R13_RS14985 (WP_310961974.1, 421 aa)
  cytosine + H2O + H(+) = uracil + NH4(+)
- Upp, Uracil phosphoribosyltransferase (COG0035; EC 2.4.2.9): Q9R13_RS14565 (WP_310961894.1, 213 aa)
  UMP + diphosphate = 5-phospho-alpha-D-ribose 1-diphosphate + uracil
- PyrR, Uracil phosphoribosyltransferase (COG2065; EC 2.4.2.9): Q9R13_RS01590 (WP_310963290.1, 188 aa)
  UMP + diphosphate = 5-phospho-alpha-D-ribose 1-diphosphate + uracil
- Udk, Uridine kinase (COG0572; EC 2.7.1.48): Q9R13_RS01750 (WP_310963322.1, 175 aa), Q9R13_RS07565 (WP_310964463.1, 205 aa)
  (1) uridine + ATP = UMP + ADP + H(+). (2) cytidine + ATP = CMP + ADP + H(+)
- DeoA, Thymidine phosphorylase (COG0213; EC 2.4.2.4): Q9R13_RS07605 (WP_310964472.1, 429 aa)
  thymidine + phosphate = 2-deoxy-alpha-D-ribose 1-phosphate + thymine
- NrdA, Ribonucleotide reductase alpha subunit (COG0209; EC 1.17.4.1): Q9R13_RS08005 (WP_310964562.1, 953 aa)
  a 2'-deoxyribonucleoside 5'-diphosphate + [thioredoxin]-disulfide + H2O = a ribonucleoside 5'-diphosphate + [thioredoxin]-dithiol
- Tdk, Thymidine kinase (COG1435; EC 2.7.1.21): Q9R13_RS04005 (WP_310963788.1, 217 aa)
  thymidine + ATP = dTMP + ADP + H(+)
Not found in this genome: NrdB (COG0208), Udp (COG2820), URH1 (COG1957)
